Pathway: beta-Alanine metabolism - Artemia franciscana
KEGG pathway afra00410
Organism: Artemia franciscana (Eukaryotes > Animals > other Arthropods > Crustaceans)
Genes are placed on KEGG's reference pathway by orthology. The organism may not use every step.
Only part of this genome's gene assignments is listed here.
Class: Metabolism > Metabolism of other amino acids

Pyrimidine degradation, uracil => beta-alanine, thymine => 3-aminoisobutanoate (module M00046, complete in this genome):
Step 1: Uracil <=> 5,6-Dihydrouracil. 5,6-Dihydrouracil + NADP+ <=> Uracil + NADPH + H+ (R00978, EC 1.3.1.2). Catalysed by dihydropyrimidine dehydrogenase (NADP+): su(r) (136031370).
Step 2: 5,6-Dihydrouracil <=> 3-Ureidopropionate. 5,6-Dihydrouracil + H2O <=> 3-Ureidopropionate (R02269, EC 3.5.2.2). Catalysed by dihydropyrimidinase: CRMP (136034528).
Step 3: 3-Ureidopropionate <=> beta-Alanine. 3-Ureidopropionate + H2O <=> beta-Alanine + CO2 + Ammonia (R00905, EC 3.5.1.6). Catalysed by beta-ureidopropionase: 136036125.
Step 4: New starting compound: Thymine => (R)-5,6-Dihydrothymine. (R)-5,6-Dihydrothymine + NADP+ <=> Thymine + NADPH + H+ (R01415, EC 1.3.1.2). Catalysed by dihydropyrimidine dehydrogenase (NADP+): su(r).
Step 5: (R)-5,6-Dihydrothymine => (R)-3-Ureidoisobutyrate. (R)-5,6-Dihydrothymine + H2O <=> (R)-3-Ureidoisobutyrate (R03055, EC 3.5.2.2). Catalysed by dihydropyrimidinase: CRMP.
Step 6: (R)-3-Ureidoisobutyrate => (R)-3-Amino-2-methylpropanoate. (R)-3-Ureidoisobutyrate + H2O <=> (R)-3-Amino-2-methylpropanoate + CO2 + Ammonia (R04666, EC 3.5.1.6). Catalysed by beta-ureidopropionase: 136036125.

Malonate semialdehyde pathway, propanoyl-CoA => acetyl-CoA (module M00013, partly present):
Step 1: Propanoyl-CoA <=> Propenoyl-CoA. Propanoyl-CoA + Oxygen <=> Propenoyl-CoA + Hydrogen peroxide (R12356, EC 1.3.3.6). Catalysed by acyl-CoA oxidase: ACOX1 (136031979), Acox3 (136039760).
Step 2: Propenoyl-CoA <=> 3-Hydroxypropionyl-CoA. 3-Hydroxypropionyl-CoA <=> Propenoyl-CoA + H2O (R03045, EC 4.2.1.17). Catalysed by enoyl-CoA hydratase / long-chain 3-hydroxyacyl-CoA dehydrogenase: Mtpalpha (136034003).
Step 3: 3-Hydroxypropionyl-CoA <=> 3-Hydroxypropanoate. 3-Hydroxypropanoate + CoA <=> 3-Hydroxypropionyl-CoA + H2O (R03158, EC 3.1.2.4). Catalysed by 3-hydroxyisobutyryl-CoA hydrolase: Hibch (136038569).
Step 4: 3-Hydroxypropanoate <=> 3-Oxopropanoate. Reaction R01608.
Step 5: 3-Oxopropanoate => Acetyl-CoA. 3-Oxopropanoate + CoA + NAD+ <=> Acetyl-CoA + CO2 + NADH + H+ (R00705, EC 1.2.1.18, 1.2.1.27). Catalysed by malonate-semialdehyde dehydrogenase (acetylating) / methylmalonate-semialdehyde dehydrogenase: 136029029. Alternatively: 3-Oxopropanoate + CoA + NADP+ <=> Acetyl-CoA + CO2 + NADPH + H+ (R00706, EC 1.2.1.18). Catalysed by malonate-semialdehyde dehydrogenase (acetylating) / methylmalonate-semialdehyde dehydrogenase: 136029029.

Further reactions:
* beta-Alanine <=> 3-Oxopropanoate. beta-Alanine + 2-Oxoglutarate <=> 3-Oxopropanoate + L-Glutamate (R00908, EC 2.6.1.19). Catalysed by 4-aminobutyrate aminotransferase / (S)-3-amino-2-methylpropionate transaminase: Gabat (136029564).
* Carnosine => beta-Alanine + L-Histidine. Carnosine + H2O <=> beta-Alanine + L-Histidine (R01166, EC 3.4.13.18). Catalysed by cytosolic nonspecific dipeptidase: Cndp2 (136025083).
* L-Aspartate => beta-Alanine. L-Aspartate <=> beta-Alanine + CO2 (R00489, EC 4.1.1.11, 4.1.1.15). Catalysed by glutamate decarboxylase: Gad1 (136031744); sulfinoalanine decarboxylase / aspartate 1-decarboxylase: black (136029190), 136039744.
* Malonyl-CoA => Acetyl-CoA. Malonyl-CoA <=> Acetyl-CoA + CO2 (R00233, EC 4.1.1.9). Catalysed by malonyl-CoA decarboxylase: 136039861.
* Spermine => Spermidine + 3-Aminopropanal. Spermine + Oxygen + H2O <=> Spermidine + 3-Aminopropanal + Hydrogen peroxide (R09076, EC 1.5.3.16). Catalysed by spermine oxidase: 136033871.
* 3-Aminopropanal => beta-Alanine. 3-Aminopropanal + NAD+ + H2O <=> beta-Alanine + NADH + H+ (R00904, EC 1.2.1.3). Catalysed by aldehyde dehydrogenase (NAD+): Aldh (136031100), Aldh-III (136032998), 136036318, 136041284, 136041305; aldehyde dehydrogenase family 7 member A1: Aldh7A1 (136033659).
* 4-Aminobutyraldehyde => 4-Aminobutanoate. 4-Aminobutyraldehyde + NAD+ + H2O <=> 4-Aminobutanoate + NADH + H+ (R02549, EC 1.2.1.3). Catalysed by aldehyde dehydrogenase (NAD+): Aldh, Aldh-III, 136036318, 136041284, 136041305; aldehyde dehydrogenase family 7 member A1: Aldh7A1.

Modules complete in this genome:
* Pyrimidine degradation, uracil => beta-alanine, thymine => 3-aminoisobutanoate (M00046)
